Starch and sucrose metabolism in Geodermatophilus telluris DSM 45421
Subsystem of EMBL GEMs Geodermatophilus telluris DSM 45421, a genome-scale metabolic model of Geodermatophilus telluris DSM 45421. It holds 3 reactions and 4 genes.
The model file names no subsystems; reactions are grouped by the subsystem or pathway that their identifiers have in BiGG, VMH, KEGG or MetaCyc, so a group may be only a fragment of its pathway.

1. Beta-glucosidase (BGLA), EC 3.2.1.74
   H2O + Cellobiose → 2 D-Glucose  (cytosol)
   Genes: WP_091366623.1

2. Alpha glucosidase (MALT), EC 3.2.1.20
   H2O + Maltose → 2 D-Glucose  (cytosol)
   Genes: WP_091363472.1 or WP_091366881.1

3. Maltose phosphorylase (MPL), EC 2.4.1.8
   Maltose + Phosphate → D-Glucose + Beta D Glucose 1 phosphate  (cytosol)
   Genes: WP_091367574.1